Flower development

Organism: Echinochloa crus-galli
Source: Plant Reactome R-ECG-9609102; GO: flower development (GO:0009908)

Inferred computationally, by protein orthology, from the curated rice pathway; names of forms and residue numbers follow that pathway's proteins.

Part of: Reproductive structure development

Steps (the source gives no order; links and order are inferred where one step's product is used by another):

1. Formation of Hd3a:14-3-3protein heterotetramer
2 Homologues of GF14C + 2 Homologues of Hd3a → Hd3a:GF14C heterotetramer
Location: cytosol
Where:
  Homologues of GF14C = any of scaffold136.52, scaffold199.19, scaffold35.489
  Homologues of Hd3a = any of scaffold3.80, scaffold10.311, scaffold34.455
  Hd3a:GF14C heterotetramer = complex of 2 Homologues of GF14C, 2 Homologues of Hd3a
Next: step 2

2. Translocation of Hd3a:14-3-3 protein heterotetramer
Hd3a:GF14C heterotetramer → Hd3a:GF14C heterotetramer
Location: cytosol

3. Translocation of FDML1:FDML2 heterodimer
FDML1:FDML2 heterodimer → FDML1:FDML2 heterodimer
Location: cytosol
Where:
  FDML1:FDML2 heterodimer = complex of Homologues of FDML1, Ghost homologue of FDML2
  Homologues of FDML1 = any of scaffold215.147, scaffold18.186, scaffold177.22

4. Formation of MADS14:MADS15 heterodimer
Homologues of MADS14 + Homologues of MADS15 → MADS14:MADS15 heterodimer
Location: nucleoplasm
Where:
  Homologues of MADS14 = any of scaffold35.85, scaffold32.570, scaffold3.1095
  Homologues of MADS15 = any of scaffold7.686, scaffold105.68, scaffold208.98
  MADS14:MADS15 heterodimer = complex of Homologues of MADS14, Homologues of MADS15

Participating genes (15): scaffold10.311, scaffold105.68, scaffold136.52, scaffold177.22, scaffold18.186, scaffold199.19, scaffold208.98, scaffold215.147, scaffold3.1095, scaffold3.80, scaffold32.570, scaffold34.455, scaffold35.489, scaffold35.85, scaffold7.686